Pathway: Purine metabolism - Burkholderia pseudomallei 1710b
KEGG pathway bpm00230
Organism: Burkholderia pseudomallei 1710b (Prokaryotes > Bacteria > Betaproteobacteria > Burkholderia)
Derived from the reference map by orthology, which does not show that the pathway is active here.
Class: Metabolism > Nucleotide metabolism

[De novo purine biosynthesis, PRPP + glutamine => IMP (module M00048, complete in this genome)]
1. 5-Phospho-alpha-D-ribose 1-diphosphate + L-Glutamine => 5-Phosphoribosylamine. 5-Phosphoribosylamine + Diphosphate + L-Glutamate <=> L-Glutamine + 5-Phospho-alpha-D-ribose 1-diphosphate + H2O (R01072, EC 2.4.2.14). Catalysed by amidophosphoribosyltransferase: purF (BURPS1710b_A0762).
2. 5-Phosphoribosylamine => 5'-Phosphoribosylglycinamide. ATP + 5-Phosphoribosylamine + Glycine <=> ADP + Orthophosphate + 5'-Phosphoribosylglycinamide (R04144, EC 6.3.4.13). Catalysed by phosphoribosylamine---glycine ligase: purD (BURPS1710b_1384).
3. 5'-Phosphoribosylglycinamide => 5'-Phosphoribosyl-N-formylglycinamide. 10-Formyltetrahydrofolate + 5'-Phosphoribosylglycinamide <=> Tetrahydrofolate + 5'-Phosphoribosyl-N-formylglycinamide (R04325, EC 2.1.2.2). Catalysed by phosphoribosylglycinamide formyltransferase 1: purN (BURPS1710b_1126). Alternatively: Formate + ATP + 5'-Phosphoribosylglycinamide <=> ADP + Orthophosphate + 5'-Phosphoribosyl-N-formylglycinamide (R06974, EC 6.3.1.21). Catalysed by phosphoribosylglycinamide formyltransferase 2: purT (BURPS1710b_1349).
4. 5'-Phosphoribosyl-N-formylglycinamide => 2-(Formamido)-N1-(5'-phosphoribosyl)acetamidine. ATP + 5'-Phosphoribosyl-N-formylglycinamide + L-Glutamine + H2O <=> ADP + Orthophosphate + 2-(Formamido)-N1-(5'-phosphoribosyl)acetamidine + L-Glutamate (R04463, EC 6.3.5.3). Catalysed by phosphoribosylformylglycinamidine synthase: purL (BURPS1710b_2463).
5. 2-(Formamido)-N1-(5'-phosphoribosyl)acetamidine => Aminoimidazole ribotide. ATP + 2-(Formamido)-N1-(5'-phosphoribosyl)acetamidine <=> ADP + Orthophosphate + Aminoimidazole ribotide (R04208, EC 6.3.3.1). Catalysed by phosphoribosylformylglycinamidine cyclo-ligase: purM (BURPS1710b_3311).
6. Aminoimidazole ribotide => 5-Carboxyamino-1-(5-phospho-D-ribosyl)imidazole. ATP + Aminoimidazole ribotide + HCO3- <=> ADP + Orthophosphate + 5-Carboxyamino-1-(5-phospho-D-ribosyl)imidazole (R07404, EC 6.3.4.18). Catalysed by 5-(carboxyamino)imidazole ribonucleotide synthase: purK (BURPS1710b_1001).
7. 5-Carboxyamino-1-(5-phospho-D-ribosyl)imidazole <=> 1-(5-Phospho-D-ribosyl)-5-amino-4-imidazolecarboxylate (R07405, EC 5.4.99.18). Catalysed by 5-(carboxyamino)imidazole ribonucleotide mutase: purE (BURPS1710b_1000).
8. 1-(5-Phospho-D-ribosyl)-5-amino-4-imidazolecarboxylate <=> 1-(5'-Phosphoribosyl)-5-amino-4-(N-succinocarboxamide)-imidazole. ATP + 1-(5-Phospho-D-ribosyl)-5-amino-4-imidazolecarboxylate + L-Aspartate <=> ADP + Orthophosphate + 1-(5'-Phosphoribosyl)-5-amino-4-(N-succinocarboxamide)-imidazole (R04591, EC 6.3.2.6). Catalysed by phosphoribosylaminoimidazole-succinocarboxamide synthase: purC (BURPS1710b_0999).
9. 1-(5'-Phosphoribosyl)-5-amino-4-(N-succinocarboxamide)-imidazole <=> 1-(5'-Phosphoribosyl)-5-amino-4-imidazolecarboxamide. 1-(5'-Phosphoribosyl)-5-amino-4-(N-succinocarboxamide)-imidazole <=> Fumarate + 1-(5'-Phosphoribosyl)-5-amino-4-imidazolecarboxamide (R04559, EC 4.3.2.2). Catalysed by adenylosuccinate lyase: purB (BURPS1710b_3438).
10. 1-(5'-Phosphoribosyl)-5-amino-4-imidazolecarboxamide => 1-(5'-Phosphoribosyl)-5-formamido-4-imidazolecarboxamide. 10-Formyltetrahydrofolate + 1-(5'-Phosphoribosyl)-5-amino-4-imidazolecarboxamide <=> Tetrahydrofolate + 1-(5'-Phosphoribosyl)-5-formamido-4-imidazolecarboxamide (R04560, EC 2.1.2.3). Catalysed by phosphoribosylaminoimidazolecarboxamide formyltransferase / IMP cyclohydrolase: purH (BURPS1710b_3403).
11. 1-(5'-Phosphoribosyl)-5-formamido-4-imidazolecarboxamide <=> IMP. IMP + H2O <=> 1-(5'-Phosphoribosyl)-5-formamido-4-imidazolecarboxamide (R01127, EC 3.5.4.10). Catalysed by phosphoribosylaminoimidazolecarboxamide formyltransferase / IMP cyclohydrolase: purH.

[Adenine ribonucleotide degradation, AMP => Urate (module M00958, complete in this genome)]
1. AMP => IMP. Reaction R00181. No gene is listed for this step.
2. IMP => Inosine. IMP + H2O <=> Inosine + Orthophosphate (R01126, EC 3.1.3.5). Catalysed by 5'/3'-nucleotidase: surE (BURPS1710b_2368).
3. From the substrate of step 1: AMP => Adenosine. AMP + H2O <=> Adenosine + Orthophosphate (R00183, EC 3.1.3.5). Catalysed by 5'/3'-nucleotidase: surE.
4. Adenosine => Inosine. Adenosine + H2O <=> Inosine + Ammonia (R01560, EC 3.5.4.4). Catalysed by purine-nucleoside/S-methyl-5'-thioadenosine phosphorylase / adenosine deaminase: BURPS1710b_2332.
5. Inosine <=> Hypoxanthine. Inosine + Orthophosphate <=> Hypoxanthine + alpha-D-Ribose 1-phosphate (R01863, EC 2.4.2.1). Catalysed by purine-nucleoside/S-methyl-5'-thioadenosine phosphorylase / adenosine deaminase: BURPS1710b_2332.
6. Hypoxanthine => Xanthine. Hypoxanthine + NAD+ + H2O <=> Xanthine + NADH + H+ (R01768, EC 1.17.1.4). Catalysed by xanthine dehydrogenase small subunit: xdhA (BURPS1710b_3215); xanthine dehydrogenase large subunit: xdhB (BURPS1710b_3213).
7. Xanthine => Urate. Xanthine + NAD+ + H2O <=> Urate + NADH + H+ (R02103, EC 1.17.1.4). Catalysed by xanthine dehydrogenase small subunit: xdhA; xanthine dehydrogenase large subunit: xdhB.

[Guanine ribonucleotide biosynthesis, IMP => GDP,GTP (module M00050, complete in this genome)]
1. IMP => Xanthosine 5'-phosphate. IMP + NAD+ + H2O <=> Xanthosine 5'-phosphate + NADH + H+ (R01130, EC 1.1.1.205). Catalysed by IMP dehydrogenase: guaB (BURPS1710b_2549).
2. Xanthosine 5'-phosphate => GMP. ATP + Xanthosine 5'-phosphate + Ammonia <=> AMP + Diphosphate + GMP (R01230, EC 6.3.5.2). Catalysed by GMP synthase (glutamine-hydrolysing): BURPS1710b_0212, guaA (BURPS1710b_2546). Alternatively: ATP + Xanthosine 5'-phosphate + L-Glutamine + H2O <=> AMP + Diphosphate + GMP + L-Glutamate (R01231, EC 6.3.5.2). Catalysed by GMP synthase (glutamine-hydrolysing): BURPS1710b_0212, guaA.
3. GMP <=> GDP. ATP + GMP <=> ADP + GDP (R00332, EC 2.7.4.8). Catalysed by guanylate kinase: gmk (BURPS1710b_3049).
4. GDP <=> GTP. ATP + GDP <=> ADP + GTP (R00330, EC 2.7.4.6). Catalysed by nucleoside-diphosphate kinase: ndk (BURPS1710b_2358).

[Adenine ribonucleotide biosynthesis, IMP => ADP,ATP (module M00049, complete in this genome)]
1. IMP => N6-(1,2-Dicarboxyethyl)-AMP. GTP + IMP + L-Aspartate <=> GDP + Orthophosphate + N6-(1,2-Dicarboxyethyl)-AMP (R01135, EC 6.3.4.4). Catalysed by adenylosuccinate synthase: purA (BURPS1710b_2344).
2. N6-(1,2-Dicarboxyethyl)-AMP => AMP. N6-(1,2-Dicarboxyethyl)-AMP <=> Fumarate + AMP (R01083, EC 4.3.2.2). Catalysed by adenylosuccinate lyase: purB.
3. AMP <=> ADP. ATP + AMP <=> 2 ADP (R00127, EC 2.7.4.3). Catalysed by adenylate kinase: adk (BURPS1710b_1080).
4. ADP <=> ATP. ATP + NDP <=> ADP + Nucleoside triphosphate (R00331, EC 2.7.4.6). Catalysed by nucleoside-diphosphate kinase: ndk.

[Deoxyribonucleotide biosynthesis, ADP/GDP/CDP/UDP => dATP/dGTP/dCTP/dUTP (module M00053, complete in this genome)]
1. ADP => dADP. dADP + Thioredoxin disulfide + H2O <=> Thioredoxin + ADP (R02017, EC 1.17.4.1). Catalysed by ribonucleoside-diphosphate reductase alpha chain: nrdA (BURPS1710b_3511), nrdE (BURPS1710b_A1422), nrdA (BURPS1710b_A2032); ribonucleoside-diphosphate reductase beta chain: nrdB (BURPS1710b_3510).
2. dADP <=> dATP. ATP + dADP <=> ADP + dATP (R01137, EC 2.7.4.6). Catalysed by nucleoside-diphosphate kinase: ndk.
3. New starting compound: GDP => dGDP. dGDP + Thioredoxin disulfide + H2O <=> GDP + Thioredoxin (R02019, EC 1.17.4.1). Catalysed by ribonucleoside-diphosphate reductase alpha chain: nrdA, nrdE; ribonucleoside-diphosphate reductase beta chain: nrdB.
4. dGDP <=> dGTP. ATP + dGDP <=> ADP + dGTP (R01857, EC 2.7.4.6). Catalysed by nucleoside-diphosphate kinase: ndk.
5. New starting compound: CDP => dCDP. dCDP + Thioredoxin disulfide + H2O <=> Thioredoxin + CDP (R02024, EC 1.17.4.1). Catalysed by ribonucleoside-diphosphate reductase alpha chain: nrdA, nrdE; ribonucleoside-diphosphate reductase beta chain: nrdB.
6. dCDP => dCTP. ATP + dCDP <=> ADP + dCTP (R02326, EC 2.7.4.6). Catalysed by nucleoside-diphosphate kinase: ndk.
7. New starting compound: UDP => dUDP. dUDP + Thioredoxin disulfide + H2O <=> Thioredoxin + UDP (R02018, EC 1.17.4.1). Catalysed by ribonucleoside-diphosphate reductase alpha chain: nrdA, nrdE; ribonucleoside-diphosphate reductase beta chain: nrdB.
8. dUDP => dUTP. ATP + dUDP <=> ADP + dUTP (R02331, EC 2.7.4.6). Catalysed by nucleoside-diphosphate kinase: ndk.

[Guanine ribonucleotide degradation, GMP => Urate (module M00959, complete in this genome)]
1. GMP => Guanosine. GMP + H2O <=> Guanosine + Orthophosphate (R01227, EC 3.1.3.5). Catalysed by 5'/3'-nucleotidase: surE.
2. Guanosine <=> Guanine. Guanosine + Orthophosphate <=> Guanine + alpha-D-Ribose 1-phosphate (R02147, EC 2.4.2.1). Catalysed by purine-nucleoside/S-methyl-5'-thioadenosine phosphorylase / adenosine deaminase: BURPS1710b_2332.
3. Guanine => Xanthine. Guanine + H2O <=> Xanthine + Ammonia (R01676, EC 3.5.4.3). Catalysed by guanine deaminase: guaD (BURPS1710b_3023).
4. Xanthine => Urate. Reaction R02103 (xdhA, xdhB), as in step 7 of module M00958.

[Purine degradation, xanthine => urea (module M00546, partly present)]
1. Xanthine => Urate. Reaction R02103 (xdhA, xdhB), as in step 7 of module M00958.
2. Urate => 5-Hydroxyisourate. Reaction R02106 or R09514. No gene is listed for this step.
3. 5-Hydroxyisourate => 5-Hydroxy-2-oxo-4-ureido-2,5-dihydro-1H-imidazole-5-carboxylate. 5-Hydroxyisourate + H2O <=> 5-Hydroxy-2-oxo-4-ureido-2,5-dihydro-1H-imidazole-5-carboxylate (R06601, EC 3.5.2.17). Catalysed by 5-hydroxyisourate hydrolase: BURPS1710b_2527.
4. 5-Hydroxy-2-oxo-4-ureido-2,5-dihydro-1H-imidazole-5-carboxylate => (S)-Allantoin. 5-Hydroxy-2-oxo-4-ureido-2,5-dihydro-1H-imidazole-5-carboxylate <=> (S)-Allantoin + CO2 (R06604, EC 4.1.1.97). Catalysed by 2-oxo-4-hydroxy-4-carboxy-5-ureidoimidazoline decarboxylase: BURPS1710b_2532.
5. (S)-Allantoin <=> Allantoate. (S)-Allantoin + H2O <=> Allantoate (R02425, EC 3.5.2.5). Catalysed by allantoinase: BURPS1710b_2181; allantoinase: BURPS1710b_2533.
6. Allantoate <=> Urea. Allantoate + H2O <=> (S)-Ureidoglycolate + Urea (R02422, EC 3.5.3.4). Catalysed by allantoicase: BURPS1710b_2531, BURPS1710b_3459.

[Further reactions]
* D-Ribose 5-phosphate => 5-Phospho-alpha-D-ribose 1-diphosphate. ATP + D-Ribose 5-phosphate <=> AMP + 5-Phospho-alpha-D-ribose 1-diphosphate (R01049, EC 2.7.6.1). Catalysed by ribose-phosphate pyrophosphokinase: prsA (BURPS1710b_0753).
* 1-(5'-Phosphoribosyl)-5-amino-4-imidazolecarboxamide <=> 5-Amino-4-imidazolecarboxyamide. 1-(5'-Phosphoribosyl)-5-amino-4-imidazolecarboxamide + Diphosphate <=> 5-Amino-4-imidazolecarboxyamide + 5-Phospho-alpha-D-ribose 1-diphosphate (R04378, EC 2.4.2.7). Catalysed by adenine phosphoribosyltransferase: apt (BURPS1710b_0772).
* AMP => Adenine. AMP + H2O <=> Adenine + D-Ribose 5-phosphate (R00182, EC 3.2.2.4). Catalysed by AMP nucleosidase: amn (BURPS1710b_A0857).
* Adenine => Hypoxanthine. Adenine + H2O <=> Hypoxanthine + Ammonia (R01244, EC 3.5.4.2). Catalysed by adenine deaminase: add (BURPS1710b_3021).
* Hypoxanthine => IMP. IMP + Diphosphate <=> Hypoxanthine + 5-Phospho-alpha-D-ribose 1-diphosphate (R01132, EC 2.4.2.8). Catalysed by hypoxanthine phosphoribosyltransferase: BURPS1710b_3516.
* dAMP <=> dADP. ATP + dAMP <=> ADP + dADP (R01547, EC 2.7.4.3). Catalysed by adenylate kinase: adk.
* dAMP <=> Deoxyadenosine. dAMP + H2O <=> Deoxyadenosine + Orthophosphate (R02088, EC 3.1.3.5). Catalysed by 5'/3'-nucleotidase: surE.
* AMP <=> Adenine. AMP + Diphosphate <=> Adenine + 5-Phospho-alpha-D-ribose 1-diphosphate (R00190, EC 2.4.2.7). Catalysed by adenine phosphoribosyltransferase: apt.
* Adenosine <=> AMP. ATP + Adenosine <=> ADP + AMP (R00185, EC 2.7.1.20). Catalysed by adenosine kinase: pfkB (BURPS1710b_3506).
* Adenosine <=> Adenine. Adenosine + Orthophosphate <=> Adenine + alpha-D-Ribose 1-phosphate (R01561, EC 2.4.2.1). Catalysed by purine-nucleoside/S-methyl-5'-thioadenosine phosphorylase / adenosine deaminase: BURPS1710b_2332.
* Xanthine => Xanthosine 5'-phosphate. Xanthosine 5'-phosphate + Diphosphate <=> Xanthine + 5-Phospho-alpha-D-ribose 1-diphosphate (R02142, EC 2.4.2.8). Catalysed by hypoxanthine phosphoribosyltransferase: BURPS1710b_3516.
* Xanthosine 5'-phosphate => Xanthosine. Xanthosine 5'-phosphate + H2O <=> Xanthosine + Orthophosphate (R02719, EC 3.1.3.5). Catalysed by 5'/3'-nucleotidase: surE.
* (S)-Allantoin <=> (R)(-)-Allantoin (R03925, EC 5.1.99.3). Catalysed by allantoin racemase: BURPS1710b_2534.
* (S)-Ureidoglycolate <=> Urea + Glyoxylate. (S)-Ureidoglycolate <=> Glyoxylate + Urea (R00776, EC 4.3.2.3). Catalysed by ureidoglycolate lyase: BURPS1710b_2530, BURPS1710b_3458.
* Urea => HCO3- + Ammonia. Urea + 2 H2O <=> HCO3- + 2 Ammonia (R13420, EC 3.5.1.5). Catalysed by urease subunit alpha: ureC (BURPS1710b_3135); urease subunit beta: ureAB (BURPS1710b_3134); urease subunit gamma: ureA (BURPS1710b_3133).
* Carbamoyl phosphate => HCO3- + Ammonia. ATP + Ammonia + HCO3- <=> ADP + Carbamoyl phosphate + H2O (R00150, EC 2.7.2.2). Catalysed by carbamate kinase: arcC (BURPS1710b_2126).
* P1,P4-Bis(5'-adenosyl)tetraphosphate => ADP. P1,P4-Bis(5'-adenosyl)tetraphosphate + H2O <=> 2 ADP (R00125, EC 3.6.1.41). Catalysed by bis(5'-nucleosyl)-tetraphosphatase (symmetrical): BURPS1710b_3164.
* 3',5'-Cyclic AMP => AMP. 3',5'-Cyclic AMP + H2O <=> AMP (R00191, EC 3.1.4.53). Catalysed by 3',5'-cyclic-AMP phosphodiesterase: cpdA (BURPS1710b_1539).
* ATP => dATP. ATP + Formate <=> dATP + CO2 + H2O (R11634, EC 1.1.98.6). Catalysed by ribonucleoside-triphosphate reductase (formate): nrdD (BURPS1710b_2809).
* Guanine => GMP. GMP + Diphosphate <=> Guanine + 5-Phospho-alpha-D-ribose 1-diphosphate (R01229, EC 2.4.2.8). Catalysed by hypoxanthine phosphoribosyltransferase: BURPS1710b_3516.
* dGTP => dGMP. dGTP + H2O <=> dGMP + Diphosphate (R01855, EC 3.6.1.-). Catalysed by XTP/dITP diphosphohydrolase: rdgB (BURPS1710b_3052).
* dGMP <=> Deoxyguanosine. dGMP + H2O <=> Deoxyguanosine + Orthophosphate (R01968, EC 3.1.3.5). Catalysed by 5'/3'-nucleotidase: surE.
* dGMP <=> dGDP. ATP + dGMP <=> ADP + dGDP (R02090, EC 2.7.4.8). Catalysed by guanylate kinase: gmk.
* N6-Succino-2-amino-2'-deoxyadenylate => dZMP. N6-Succino-2-amino-2'-deoxyadenylate <=> dZMP + Fumarate (R12851, EC 4.3.2.2). Catalysed by adenylosuccinate lyase: purB.
* dZMP => dZDP. dZMP + ATP <=> dZDP + ADP (R12852, EC 2.7.4.8). Catalysed by guanylate kinase: gmk.
* dZDP => dZTP. dZDP + ATP <=> dZTP + ADP (R12853, EC 2.7.4.6). Catalysed by nucleoside-diphosphate kinase: ndk.
* dGTP => Deoxyguanosine. dGTP + H2O <=> Deoxyguanosine + Triphosphate (R01856, EC 3.1.5.1). Catalysed by dGTPase: dgt (BURPS1710b_3727).
* GTP => Guanosine 3'-diphosphate 5'-triphosphate. ATP + GTP <=> AMP + Guanosine 3'-diphosphate 5'-triphosphate (R00429, EC 2.7.6.5). Catalysed by GTP pyrophosphokinase: relA (BURPS1710b_1887); GTP diphosphokinase / guanosine-3',5'-bis(diphosphate) 3'-diphosphatase: spoT (BURPS1710b_3047).
* Guanosine 3'-diphosphate 5'-triphosphate <=> Guanosine 3',5'-bis(diphosphate). Guanosine 3'-diphosphate 5'-triphosphate + H2O <=> Guanosine 3',5'-bis(diphosphate) + Orthophosphate (R03409, EC 3.6.1.11, 3.6.1.40). Catalysed by exopolyphosphatase / guanosine-5'-triphosphate,3'-diphosphate pyrophosphatase: BURPS1710b_1627.
* Guanosine 3',5'-bis(diphosphate) <=> GDP. Guanosine 3',5'-bis(diphosphate) + H2O <=> GDP + Diphosphate (R00336, EC 3.1.7.2). Catalysed by GTP diphosphokinase / guanosine-3',5'-bis(diphosphate) 3'-diphosphatase: spoT.
* GTP => dGTP. GTP + Formate <=> dGTP + CO2 + H2O (R11633, EC 1.1.98.6). Catalysed by ribonucleoside-triphosphate reductase (formate): nrdD.
* IDP <=> ITP. ATP + IDP <=> ADP + ITP (R00722, EC 2.7.4.6). Catalysed by nucleoside-diphosphate kinase: ndk.
* ITP => IMP. ITP + H2O <=> IMP + Diphosphate (R00720, EC 3.6.1.66). Catalysed by XTP/dITP diphosphohydrolase: rdgB.
* ADP-ribose => D-Ribose 5-phosphate. ADP-ribose + H2O <=> AMP + D-Ribose 5-phosphate (R01054, EC 3.6.1.13, 3.6.1.-). Catalysed by ADP-ribose diphosphatase: BURPS1710b_1451.
* alpha-D-Ribose 1-phosphate <=> D-Ribose 5-phosphate (R01057, EC 5.4.2.2). Catalysed by phosphomannomutase / phosphoglucomutase: BURPS1710b_3143.
* XTP => Xanthosine 5'-phosphate. XTP + H2O <=> Xanthosine 5'-phosphate + Diphosphate (R02720, EC 3.6.1.66). Catalysed by XTP/dITP diphosphohydrolase: rdgB.
* dIDP <=> dITP. ATP + dIDP <=> ADP + dITP (R03530, EC 2.7.4.6). Catalysed by nucleoside-diphosphate kinase: ndk.
* dITP => 2'-Deoxyinosine 5'-phosphate. dITP + H2O <=> 2'-Deoxyinosine 5'-phosphate + Diphosphate (R03531, EC 3.6.1.66). Catalysed by XTP/dITP diphosphohydrolase: rdgB.
* 2',3'-Cyclic AMP => 3'-AMP. 2',3'-Cyclic AMP + H2O <=> 3'-AMP (R03537, EC 3.1.4.16). Catalysed by 2',3'-cyclic-nucleotide 2'-phosphodiesterase / 3'-nucleotidase: cpdB (BURPS1710b_0611).
* 3'-AMP => Adenosine. 3'-AMP + H2O <=> Adenosine + Orthophosphate (R01562, EC 3.1.3.6). Catalysed by 2',3'-cyclic-nucleotide 2'-phosphodiesterase / 3'-nucleotidase: cpdB; 5'/3'-nucleotidase: surE.
* 2',3'-Cyclic GMP => Guanosine 3'-phosphate. 2',3'-Cyclic GMP + H2O <=> Guanosine 3'-phosphate (R05135, EC 3.1.4.16). Catalysed by 2',3'-cyclic-nucleotide 2'-phosphodiesterase / 3'-nucleotidase: cpdB.
* Guanosine 3'-phosphate => Guanosine. Guanosine 3'-phosphate + H2O <=> Guanosine + Orthophosphate (R02148, EC 3.1.3.6). Catalysed by 2',3'-cyclic-nucleotide 2'-phosphodiesterase / 3'-nucleotidase: cpdB; 5'/3'-nucleotidase: surE.
* Sulfate => Adenylyl sulfate. ATP + Sulfate <=> Diphosphate + Adenylyl sulfate (R00529, EC 2.7.7.4). Catalysed by sulfate adenylyltransferase subunit 1: cysN (BURPS1710b_1170); sulfate adenylyltransferase subunit 2: cysD-1 (BURPS1710b_1169), cysD-2 (BURPS1710b_2649).
* Adenylyl sulfate => 3'-Phosphoadenylyl sulfate. ATP + Adenylyl sulfate <=> ADP + 3'-Phosphoadenylyl sulfate (R00509, EC 2.7.1.25). Catalysed by adenylylsulfate kinase: cysN_C (BURPS1710b_2668), cysC (BURPS1710b_2799), cysC-2 (BURPS1710b_A1028).

[Modules complete in this genome]
* De novo purine biosynthesis, PRPP + glutamine => IMP (M00048)
* Adenine ribonucleotide biosynthesis, IMP => ADP,ATP (M00049)
* Guanine ribonucleotide biosynthesis, IMP => GDP,GTP (M00050)
* Deoxyribonucleotide biosynthesis, ADP/GDP/CDP/UDP => dATP/dGTP/dCTP/dUTP (M00053)
* PRPP biosynthesis, ribose-5P => PRPP (M00005)
* Guanine ribonucleotide degradation, GMP => Urate (M00959)
* Adenine ribonucleotide degradation, AMP => Urate (M00958)
